Organism: Rhadina sibilatrix. Proteins placed by automatic annotation (unreviewed entries).

Sub-pathway: CTP from UDP
Step 2 of 2: CTP synthase (glutamine hydrolyzing) (EC 6.3.4.2). Genes: Ctps1 (RHASIB_R14169, A0A7L2MFU0), Ctps2 (RHASIB_R09800, A0A7L2N5V7)
  UTP + L-glutamine + ATP + H2O = CTP + L-glutamate + ADP + phosphate + 2 H(+) [RHEA:26426]

Pathway: CTP biosynthesis via de novo pathway (pyrimidine metabolism) in Rhadina sibilatrix.
